Organism: Baumannia cicadellinicola Hc Homalodisca coagulata, genome GCF_000013185.1 (Gammaproteobacteria); 7 of 8 orthologous groups of one pathway present.

- PlsB, Glycerol-3-phosphate O-acyltransferase (COG2937; EC 2.3.1.15): BCI_RS00100 (WP_011520232.1, 821 aa)
- PlsC, 1-acyl-sn-glycerol-3-phosphate acyltransferase (COG0204; EC 2.3.1.51): BCI_RS03090 (WP_011520782.1, 249 aa)
- CdsA, CDP-diglyceride synthetase (COG0575; EC 2.7.7.41): BCI_RS02645 (WP_011520696.1, 284 aa)
- Cls, Phosphatidylserine/phosphatidylglycerophosphate/cardiolipin synthase (COG1502; EC 2.7.8.8): BCI_RS00125 (WP_011520237.1, 453 aa), BCI_RS00195 (WP_011520250.1, 177 aa), BCI_RS01505 (WP_011520487.1, 483 aa)
- Psd, Phosphatidylserine decarboxylase (COG0688; EC 4.1.1.65): BCI_RS02905 (WP_011520748.1, 292 aa)
- PgsA, Phosphatidylglycerophosphate synthase (COG0558; EC 2.7.8.5): BCI_RS01180 (WP_011520426.1, 187 aa)
- PgpA, Phosphatidylglycerophosphatase A (COG1267; EC 3.1.3.27): BCI_RS02995 (WP_011520765.1, 168 aa)
Not found in this genome: PgpB (COG0671)

Pathway or system: Phospholipid biosynthesis.
